tetrahydrofolate salvage from 5,10-methenyltetrahydrofolate

Organism: Panicum hallii
Source: PhalliiCyc enzyme list, placed on PMN pathways by enzyme name (computationally predicted pathway/genome database)

Identifier: PWY-6613
Synonyms: folic acid salvage; folate salvage; THF salvage
Pathway class: Folate Biosynthesis
Linked pathways: 5,6,7,8-tetrahydrofolate -> folate polyglutamylation
Evidence in the reference record: experimental

Summary (from the reference record of this pathway):
General Background

Tetrahydrofolate (vitamin B9) and its derivatives, commonly termed folates, are essential cofactors that facilitate the transfer of one-carbon units from donor molecules into important biosynthetic pathways leading to methionine, purine, and pyrimidine biosynthesis. Folates also mediate the interconversion of serine and glycine, play a role in histidine catabolism [PMID 11001804], and in plants are also involved in photorespiration, amino acid metabolism and chloroplastic protein biosynthesis [PMID 11960743] [PMID 12644692].

Folates are abundant in green leaves, and folic acid was initially isolated from a large amount (four tons) of spinach leaves. The name folate is derived from the Latin folium (leaf) [PMID 3067148].

Folates are modified by the addition of glutamate moieties conjugated one to another via a series of γ-glutamyl links to form an oligo-γ-glutamyl tail. The polyglutamylated forms are usually preferred by the enzymes that use folates since the turnover rate of those compounds is markedly increased [PMID 9190084]. In addition, in eukaryotic cells the glutamylated forms of folate facilitate the retention of the vitamin within the cell and its subcellular compartments [PMID 1916088].

tetrahydropteroyl mono-L-glutamate (H4PteGlu1) is merely the parent structure of this large family of coenzymes. Members of the family differ in the oxidation state of the pteridine ring, the character of the one-carbon substituent at the N5 and N10 positions (see folate transformations I), and the number of conjugated glutamate residues (see folate polyglutamylation).

About This Pathway

While plants and many microorganisms can synthesize folate coenzymes by the de novo synthesis pathway (see superpathway of tetrahydrofolate biosynthesis), many of them are also capable of salvaging folate from different varieties, such as the 5,10-methenyl form, or the 5- or 10-formyl forms. This pathway describes the conversion of pre-existing 5,10-methylene-tetrahydrofolate and N10-formyl-tetrahydrofolate to tetrahydrofolate.

As vertebrates are not able to synthesize folate in vivo, they are absolutely dependent on nutritional sources, making folate a vitamin. Food folates exist mainly as the polyglutamylated forms N5-methyl-tetrahydrofolate and N10-formyl-tetrahydrofolate (formyl-H4PteGlun) [PMID 405403]. The polyglutamyl folates are first hydrolyzed to monoglutamate forms by γ-glutamyl hydrolase, and subsequently metabolized into N5-methyl-tetrahydropteroyl mono-L-glutamate. More about that process is found at the pathway glutamate removal from folates.

Insufficient supply of the vitamin in vertebrates leads to anemia in adults, and has been shown to cause neural tube malformation in human embryos [PMID 11744531]. In addition, folate defficiency has been linked to a number of other birth defects, several types of cancer, dementia, affective disorders, Down's syndrom, and serious conditions affecting pregnancy outcome (for a review, see [PMID 11001804]).

Reactions in order:
1. a 5,10-methenyltetrahydrofolate + H2O <=> an N10-formyltetrahydrofolate + H+ (EC 3.5.4.9; METHENYLTHFCYCLOHYDRO-RXN)
   enzyme: methenyltetrahydrofolate cyclohydrolase, encoded by Pahal.3G119800, Pahal.2G230300, Pahal.1G015800
2. an N10-formyltetrahydrofolate + N1-(5-phospho-β-D-ribosyl)glycinamide => a tetrahydrofolate + N2-formyl-N1-(5-phospho-β-D-ribosyl)glycinamide + H+ (EC 2.1.2.2; GART-RXN)
   enzyme: phosphoribosylglycinamide formyltransferase, encoded by Pahal.7G151600, Pahal.6G253700, Pahal.6G253650

Genes (6): Pahal.3G119800, Pahal.2G230300, Pahal.1G015800, Pahal.7G151600, Pahal.6G253700, Pahal.6G253650
